Organism: Helicobacter cholecystus. Proteins placed by automatic annotation (unreviewed entries).

Sub-pathway: FMN from riboflavin (ATP route)
Step 1 of 1: riboflavin kinase (EC 2.7.1.26); FAD synthase (EC 2.7.7.2). Genes: CQA62_02195 (A0A3D8IY50)
  riboflavin + ATP = FMN + ADP + H(+) [RHEA:14357]
  FMN + ATP + H(+) = FAD + diphosphate [RHEA:17237]

Pathway: FMN biosynthesis (cofactor biosynthesis) in Helicobacter cholecystus.
